MapMan bin: Chromatin organisation > DNA methylation > ROS1-mediated DNA demethylation > ROS1-recruitment complex > transposon-derived factor HDP1
Species: Zea mays
Database: MapMan bin assignment (PLAZA 5.0)
Identifier: 12.5.3.2.4
Parent bin: Chromatin organisation > DNA methylation > ROS1-mediated DNA demethylation > ROS1-recruitment complex

Genes assigned to this bin (1):
- LOC103645921 (uncharacterized LOC103645921)
